AGO3: predicted functional interactions
Reactome functional interaction network. Organism: Homo sapiens.

AGO3 has a predicted functional interaction (classifier score) with DDX6 (0.91), DICER1 (0.94), HELZ (0.88), HSPA9 (0.91), PUM1 (0.94), TARBP2 (0.91).